Organism: Mandrillus leucophaeus. Proteins placed by automatic annotation (unreviewed entries).

Sub-pathway: AMP from IMP
Step 1 of 2: adenylosuccinate synthase (EC 6.3.4.4). Genes: ADSS (A0A2K5Z7Q1), ENSMLEG00000039349.1 (A0A2K5ZRA7)
  IMP + L-aspartate + GTP = N(6)-(1,2-dicarboxyethyl)-AMP + GDP + phosphate + 2 H(+) [RHEA:15753]

Pathway: AMP biosynthesis via de novo pathway (purine metabolism) in Mandrillus leucophaeus.
